Organism: Genlisea aurea
Source: PlantRegMap
Method: promoter scan with the factor's binding motif, no further support

Genes with the motif in their promoter (240):
M569_01048 M569_16182 M569_17629 M569_14825 M569_16529 M569_11510 M569_17517 M569_10615 M569_00836 M569_07837 M569_01656 M569_05596 M569_07165 M569_08270 M569_02228 M569_12470 M569_07514 M569_12067 M569_03509 M569_04952 M569_03708 M569_13996 M569_08306 M569_02950 M569_10364
M569_05996 M569_11926 M569_14629 M569_01216 M569_06763 M569_07991 M569_13886 M569_00691 M569_01903 M569_12048 M569_00466 M569_12546 M569_14267 M569_05473 M569_14970 M569_08212 M569_05392 M569_05937 M569_11756 M569_11349 M569_00665 M569_13394 M569_17210 M569_03920 M569_06189
M569_03172 M569_09130 M569_12944 M569_14289 M569_01904 M569_12894 M569_13850 M569_05825 M569_04930 M569_09694 M569_02947 M569_01756 M569_00262 M569_15130 M569_00428 M569_07276 M569_11147 M569_11092 M569_02081 M569_07681 M569_15461 M569_06133 M569_12313 M569_07064 M569_11117
M569_11646 M569_04419 M569_00556 M569_08228 M569_02691 M569_04866 M569_12579 M569_09631 M569_16956 M569_03833 M569_07952 M569_12389 M569_00142 M569_13415 M569_11530 M569_06618 M569_13725 M569_10079 M569_11173 M569_12049 M569_03302 M569_08697 M569_09423 M569_01483 M569_13873
M569_00803 M569_01489 M569_08935 M569_07726 M569_00681 M569_06543 M569_06629 M569_01161 M569_11439 M569_09373 M569_08434 M569_14147 M569_05902 M569_03328 M569_04507 M569_03901 M569_14290 M569_06540 M569_09048 M569_08197 M569_05637 M569_16935 M569_03552 M569_17489 M569_00476
M569_15876 M569_09333 M569_05831 M569_08268 M569_04156 M569_00222 M569_10489 M569_08872 M569_08869 M569_13360 M569_05090 M569_07836 M569_13522 M569_16407 M569_07835 M569_03382 M569_02175 M569_06394 M569_03450 M569_12555 M569_04708 M569_03860 M569_11484 M569_01802 M569_16799
M569_03063 M569_05350 M569_05239 M569_08554 M569_03305 M569_10453 M569_17015 M569_07149 M569_13185 M569_11488 M569_08063 M569_02924 M569_01918 M569_07616 M569_02179 M569_07954 M569_02003 M569_02369 M569_09695 M569_03062 M569_14603 M569_04135 M569_08834 M569_07666 M569_01906
M569_05293 M569_15893 M569_12721 M569_06557 M569_15009 M569_02899 M569_14758 M569_10997 M569_01180 M569_11769 M569_17140 M569_17160 M569_10282 M569_13182 M569_12714 M569_11430 M569_12390 M569_11887 M569_00131 M569_01074 M569_12988 M569_08042 M569_06875 M569_03641 M569_11347
M569_13820 M569_09128 M569_15514 M569_12182 M569_12802 M569_05317 M569_16311 M569_02375 M569_08200 M569_00088 M569_12294 M569_09233 M569_14259 M569_15926 M569_11313 M569_03697 M569_16936 M569_00303 M569_12892 M569_13703 M569_11285 M569_07728 M569_12532 M569_08619 M569_06070
M569_17250 M569_13275 M569_00430 M569_03474 M569_00670 M569_11112 M569_08163 M569_17570 M569_04754 M569_05348 M569_05561 M569_14366 M569_13492 M569_14001 M569_11816

Regulon: M569_16965 targets
